EMBL GEMs Roseovarius albus CECT 7450, a genome-scale metabolic model of Roseovarius albus CECT 7450: subsystems with one or two reactions
The model file names no subsystems; reactions are grouped by the subsystem or pathway that their identifiers have in BiGG, VMH, KEGG or MetaCyc, so a group may be only a fragment of its pathway.

Benzoate degradation
- Coenzyme A + 3-Oxoadipyl-CoA -> Acetyl-CoA + Succinyl-CoA in the cytosol. 3-oxoadipyl-CoA thiolase (EC 2.3.1.174), encoded by WP_085804913.1 or WP_085805043.1.

Carbohydrate Metabolism
- (S)-2-Acetolactate + H+ -> CO2 + R Acetoin in the cytosol. Acetolactate decarboxylase (EC 4.1.1.5), encoded by WP_085804439.1.

Propanoate metabolism
- ATP + Coenzyme A + Propionate (n-C3:0) -> AMP + Propanoyl-CoA + Diphosphate in the cytosol. Acetyl-CoA synthase (propionate) (EC 6.2.1.17), encoded by WP_085806028.1 or WP_085806366.1 or WP_085807567.1.

Nucleotide Metabolism
- AMP + Inorganic triphosphate <-> ADP + Diphosphate in the cytosol. Adenylate kinase (Inorganic triphosphate) (EC 2.7.4.3), encoded by WP_085807365.1.
- ATP + Ammonium + UTP -> ADP + CTP + 2 H+ + Phosphate in the cytosol. CTP synthase  NH3 (EC 6.3.4.2), encoded by WP_085803613.1.

Nucleotides
- DAMP + DATP <-> 2 DADP in the cytosol. Adenylate kinase (d form), encoded by WP_085807365.1.
- ATP + H+ + Sulfate -> Adenosine 5'-phosphosulfate + Diphosphate in the cytosol. Sulfate adenylyltransferase (EC 2.7.7.4), encoded by WP_085804356.1.

Purine metabolism (De novo)
- 5-amino-1-(5-phospho-D-ribosyl)imidazole + ATP + CO2 + H2O -> 5-amino-1-(5-phospho-D-ribosyl)imidazole-4-carboxylate + ADP + 2 H+ + Phosphate in the cytosol. Phosphoribosylaminoimidazole carboxylase  ATP dependent, encoded by WP_085804734.1 and WP_085804735.1.

IMP Biosynthesis
- 5-amino-1-(5-phospho-D-ribosyl)imidazole + CO2 <-> 5-amino-1-(5-phospho-D-ribosyl)imidazole-4-carboxylate + H+ in the cytosol. Phosphoribosylaminoimidazole carboxylase (EC 4.1.1.21), encoded by WP_085804734.1 and WP_085804735.1.

Stickland Reaction
- 2-Oxoglutarate + D-Alanine <-> D-Glutamate + Pyruvate in the cytosol. D-alanine transaminase (EC 2.6.1.21), encoded by WP_085805046.1.

Glycerolipid metabolism
- D-Glyceraldehyde + H+ + Nicotinamide adenine dinucleotide phosphate - reduced -> Glycerol + Nicotinamide adenine dinucleotide phosphate in the cytosol. Alcohol dehydrogenase  glycerol  NADP (EC 1.1.1.72), encoded by WP_085804367.1 or WP_085805265.1.
- D-Glyceraldehyde + H2O + Nicotinamide adenine dinucleotide -> (R)-Glycerate + 2 H+ + Nicotinamide adenine dinucleotide - reduced in the cytosol. D-Glyceraldehyde dehydrogenase (EC 1.2.1.3), encoded by WP_085805097.1.

Redox Metabolism
- Hydrogen peroxide + Methanol -> Formaldehyde + 2 H2O in the cytosol. Peroxidase (multiple substrates) (EC 1.11.1.7), encoded by WP_085805535.1.
- Formaldehyde + H2O + Nicotinamide adenine dinucleotide -> Formate + 2 H+ + Nicotinamide adenine dinucleotide - reduced in the cytosol. Aldehyde dehydrogenase  formaldehyde  NAD (EC 1.2.1.46), encoded by WP_085805097.1 or WP_085806244.1.

Sulfur metabolism
- Aminoacetaldehyde + H2O + Nicotinamide adenine dinucleotide -> Glycine + 2 H+ + Nicotinamide adenine dinucleotide - reduced in the cytosol. Aminoacetaldehyde oxidation, no gene assigned.
- Adenosine 5'-phosphosulfate + Reduced thioredoxin -> AMP + 2 H+ + Sulfite + Oxidized thioredoxin in the cytosol. Adenosine 5'-phosphosulfate reductase; (EC 1.8.4.10), encoded by WP_085803822.1.

beta-Alanine metabolism
- Beta-Alanine + Pyruvate <-> L-Alanine + Malonate semialdehyde in the cytosol. B alanine pyruvate aminotransferase (EC 2.6.1.18), no gene assigned.

Glycine, serine and threonine metabolism
- Betaine aldehyde + H2O + Nicotinamide adenine dinucleotide -> Glycine betaine + 2 H+ + Nicotinamide adenine dinucleotide - reduced in the cytosol. Betaine-aldehyde dehydrogenase (EC 1.2.1.8), encoded by WP_085804117.1 or WP_085805097.1 or WP_085807432.1.
- Glycine + H+ + Lipoylprotein -> CO2 + S Aminomethyldihydrolipoylprotein in the cytosol. Glycine-cleavage complex (EC 1.4.4.2), no gene assigned.

Alternate Carbon and Nitrogen source, Amines and Polyamines Metabolism
- Betaine aldehyde + H2O + Nicotinamide adenine dinucleotide phosphate -> Glycine betaine + 2 H+ + Nicotinamide adenine dinucleotide phosphate - reduced in the cytosol. Betaine-aldehyde dehydrogenase (EC 1.2.1.8), encoded by WP_085805097.1 or WP_085807432.1.
- H2O + Choline sulfate -> Choline + H+ + Sulfate in the cytosol. CHOLINE-SULFATASE-RXN (EC 3.1.6.6), encoded by WP_085807118.1.

Other Amino Acid Metabolism
- Choline + Nicotinamide adenine dinucleotide -> Betaine aldehyde + H+ + Nicotinamide adenine dinucleotide - reduced in the cytosol. Choline dehydrogenase (EC 1.1.1.1), encoded by WP_085803682.1 or WP_085807135.1.
- L-Alanine + Reduced glutathione -> Cys-Gly + 5 L Glutamyl L alanine in the cytosol. G glutamyltransferase (EC 2.3.2.2), encoded by WP_085804983.1 and WP_085807646.1.

Purine metabolism
- ATP + Deoxyguanosine -> ADP + DGMP + H+ in the cytosol. Deoxyguanosine kinase (EC 2.7.1.113, 2.7.1.145, 2.7.1.74), no gene assigned.

Folate biosynthesis
- Dihydroneopterin -> Glycolaldehyde + 2 Amino 4 hydroxy 6 hydroxymethyl 7 8 dihydropteridine in the cytosol. Dihydroneopterin aldolase, no gene assigned.
- 4-Aminobenzoate + 2 Amino 4 hydroxy 6 hydroxymethyl 7 8 dihydropteridine -> Dihydropteroate + H2O in the cytosol. Dihydropteroate synthase, encoded by WP_085806153.1.

Riboflavin metabolism
- GTP + 3 H2O -> Formate + 2 H+ + Diphosphate + 2 5 Diamino 6 hydroxy 4 5 phosphoribosylamino pyrimidine in the cytosol. GTP cyclohydrolase II, encoded by WP_085803620.1.
- H+ + H2O + 2 5 Diamino 6 hydroxy 4 5 phosphoribosylamino pyrimidine -> 5-Amino-6-(5'-phosphoribosylamino)uracil + Ammonium in the cytosol. Diaminohydroxyphosphoribosylaminopyrimidine deaminase, encoded by WP_085804362.1.

Fructose and mannose metabolism
- D-Fructose 1-phosphate <-> Dihydroxyacetone phosphate + D-Glyceraldehyde in the cytosol. D Fructose 1 phosphate D glyceraldehyde 3 phosphate lyase (EC 4.1.2.13), no gene assigned.
- GTP + H+ + D-Mannose 1-phosphate -> GDP-D-mannose + Diphosphate in the cytosol. Mannose 1 phosphate guanylyltransferase (EC 2.7.7.13), encoded by WP_085805462.1.

Methane metabolism
- Formate + Nicotinamide adenine dinucleotide -> CO2 + Nicotinamide adenine dinucleotide - reduced in the cytosol. Formate dehydrogenase (EC 1.2.1.2), encoded by WP_085804928.1 and WP_085806998.1.

Wood Ljungadhl Pathway
- CO2 + H+ + Ferredoxin (reduced form 4:2) -> Formate + Ferredoxin (oxidized form 4:2) in the cytosol. Formate Dehydrogenase(Ferredoxin dependent), encoded by WP_085807672.1.

Photosynthesis
- H+ + Nicotinamide adenine dinucleotide phosphate + 2 Reduced ferredoxin <-> Nicotinamide adenine dinucleotide phosphate - reduced + 2 Oxidized ferredoxin in the cytosol. Ferredoxin---NADP+ reductase (EC 1.18.1.2), no gene assigned.

One carbon pool by folate
- 5,6,7,8-Tetrahydrofolate + S Aminomethyldihydrolipoylprotein -> 5,10-Methylenetetrahydrofolate + Ammonium + Dihydrolipolprotein in the cytosol. Glycine cleavage complex (EC 2.1.2.10), encoded by WP_085805590.1 or WP_085806582.1 or WP_085807489.1 or (WP_085806566.1 and WP_085806700.1).

Membrane Metabolism
- 5 L Glutamyl L alanine -> L-Alanine + 5-Oxoproline in the cytosol. GGLUCT2, no gene assigned.

Galactose metabolism
- H2O + Tryptophanyl-beta-D-glucuronide -> D-Glucuronate + H+ + L-Tryptophan in the cytosol. Beta-glucuronidase (tryptophanyl), no gene assigned.
- L-Tryptophan + UDP-D-glucuronate <-> UDP + Tryptophanyl-beta-D-glucuronide in the cytosol. Glucuronosyltransferase (tryptophanyl), no gene assigned.

Glyoxylate Metabolism
- Glyoxylate + H+ + Nicotinamide adenine dinucleotide - reduced -> Glycolate + Nicotinamide adenine dinucleotide in the cytosol. Glycolate dehydrogenase (NAD) (EC 1.1.1.79), encoded by WP_085803865.1 or WP_085804331.1 or WP_085804938.1 or WP_085805510.1.
- Glyoxylate + H+ + Nicotinamide adenine dinucleotide phosphate - reduced -> Glycolate + Nicotinamide adenine dinucleotide phosphate in the cytosol. Glycolate dehydrogenase (NADP) (EC 1.1.1.79), encoded by WP_085803865.1 or WP_085804331.1 or WP_085804938.1.

Tyrosine metabolism
- 2-Hydroxyhepta-2-4-dienedioate <-> 2-Oxohept-3-ene-1,7-dioate in the cytosol. 2-hydroxyhepta-2,4-diene-1,7-dioate isomerase, encoded by WP_085804433.1 or WP_085804455.1.
- H2O + 2-Oxohept-3-ene-1,7-dioate -> 2,4-Dihydroxyhept-2-enedioate in the cytosol. 2-oxo-hept-3-ene-1,7-dioate hydratase (EC 4.2.1.-), encoded by WP_085806925.1.

Terpenoid backbone biosynthesis
- Hydroxymethylglutaryl CoA -> Acetoacetate + Acetyl-CoA in the cytosol. Hydroxymethylglutaryl-CoA lyase (EC 4.1.3.4), encoded by WP_085806043.1.

Fatty acid elongation
- Acetyl-CoA + 20 H+ + 7 Malonyl-CoA + 14 Nicotinamide adenine dinucleotide phosphate - reduced -> 7 CO2 + 8 Coenzyme A + 6 H2O + Hexadecanoate (n-C16:0) + 14 Nicotinamide adenine dinucleotide phosphate in the cytosol. B-ketoacyl synthetase (palmitate, n-C16:0) (EC 2.3.1.85), encoded by WP_085804043.1 and WP_085805242.1.

Channel-type facilitator
- Potassium [cytosol] + H+ [extracellular space] -> H+ [cytosol] + Potassium [extracellular space]. Potassium transport out via proton antiport, encoded by WP_085807600.1 or WP_085807601.1 or WP_085807602.1 or WP_085807604.1 or WP_085807605.1.

Inositol phosphate metabolism
- D-Glucose 6-phosphate -> 1D-myo-Inositol 1-phosphate in the cytosol. Myo Inositol 1 phosphate synthase (EC 5.5.1.4), encoded by WP_085805610.1.

1 2 Propanediol Catabolism
- Coenzyme A + Nicotinamide adenine dinucleotide + Propanal <-> H+ + Nicotinamide adenine dinucleotide - reduced + Propanoyl-CoA in the cytosol. Methylmalonate-semialdehyde dehydrogenase (propanol) (EC 1.2.1.87), encoded by WP_085805829.1.

Inositol Metabolism
- Coenzyme A + Malonate semialdehyde + Nicotinamide adenine dinucleotide -> Acetyl-CoA + CO2 + Nicotinamide adenine dinucleotide - reduced in the cytosol. Methylmalonate-semialdehyde dehydrogenase (malonic semialdehyde) (EC 1.2.1.27), encoded by WP_085805829.1.

Energy Metabolism
- 3 H+ [cytosol] + Nicotinamide adenine dinucleotide - reduced [cytosol] + Ubiquinone [cytosol] -> Nicotinamide adenine dinucleotide [cytosol] + 2 H+ [extracellular space] + Ubiquinol [cytosol]. NADH dehydrogenase, encoded by WP_085804319.1.
- Flavin adenine dinucleotide reduced + Ubiquinone -> Flavin adenine dinucleotide oxidized + Ubiquinol in the cytosol. Succinate dehydrogenase cytochrome b, encoded by WP_085806468.1.

Other
- H+ + Ammonia <-> Ammonium in the cytosol. Ammomnium proton dissociation, spontaneous (no gene).

Biomass and maintenance functions
- ATP + H2O -> ADP + H+ + Phosphate in the cytosol. Nucleoside-triphosphatase (ATP) (EC 3.6.4.9), encoded by WP_085804226.1 or WP_085804868.1.
- ATP + H2O -> ADP + H+ + Phosphate in the cytosol. ATP maintenance requirement (EC 3.6.1.15, 3.6.1.3, 3.6.1.5), spontaneous (no gene).

Glutathione metabolism
- ATP + 2 H2O + 5-Oxoproline -> ADP + L-Glutamate + H+ + Phosphate in the cytosol. 5-Oxoproline amidohydrolase (ATP-hydrolysing) (ir) (EC 3.5.2.9), encoded by WP_085804816.1 or WP_085807208.1.

Gluconeogenesis
- H+ + Pyruvate + Lipoamide -> CO2 + S-Acetyldihydrolipoamide in the cytosol. Pyruvate dehydrogenase (lipoamide) (EC 1.2.4.1), encoded by WP_085805809.1.
- Coenzyme A + S-Acetyldihydrolipoamide <-> Acetyl-CoA + Dihydrolipoamide in the cytosol. Pyruvate dehydrogenase (dihydrolipoamide) reversible (EC 2.3.1.12), no gene assigned.

Phenylalanine metabolism
- H+ + L-Phenylalanine -> CO2 + Phenethylamine in the cytosol. L-Phenylalanine carboxy-lyase (EC 4.1.1.53), encoded by WP_085805559.1.
- H2O + O2 + Phenethylamine -> Hydrogen peroxide + Ammonium + Phenylacetaldehyde in the cytosol. Phenethylamine oxidase (EC 1.4.3.6), no gene assigned.

Fatty Acid Metabolism
- H2O + Phosphatidylethanolamine (dihexadecanoyl, n-C16:0) -> 2-Acyl-sn-glycero-3-phosphoethanolamine (n-C16:0) + H+ + Hexadecanoate (n-C16:0) in the cytosol. PLIPA1E160 (EC 3.1.1.32), no gene assigned.
- H2O + Phosphatidylethanolamine (dioctadecanoyl, n-C18:0) -> 2-Acyl-sn-glycero-3-phosphoethanolamine (n-C18:0) + H+ + Octadecanoate (n-C18:0) in the cytosol. PLIPA1E180 (EC 3.1.1.32), no gene assigned.

Respiration
- ATP + Diphosphate -> ADP + Inorganic triphosphate in the cytosol. Polyphosphate kinase, encoded by WP_085805553.1 or WP_085806205.1.
- ATP + Phosphate -> ADP + Diphosphate in the cytosol. Polyphosphate kinase, encoded by WP_085805553.1.

Vitamin B6 metabolism
- O2 + Pyridoxine -> Hydrogen peroxide + Pyridoxal in the cytosol. Pyridoxine oxidase (EC 1.4.3.5), encoded by WP_085805365.1.

Pyridoxine Metabolism
- 2 Hydrogen peroxide + Pyridoxamine -> 2 H2O + Ammonium + 0.5 O2 + Pyridoxal in the cytosol. Pyridoxal oxidase (EC 1.4.3.5), encoded by WP_085805365.1.

PEP-dependent transporter
- Phosphoenolpyruvate [cytosol] + D-Sorbitol [extracellular space] -> Pyruvate [cytosol] + D-Sorbitol 6-phosphate [cytosol]. D-sorbitol transport via PEP:Pyr PTS, no gene assigned.

Alanine, aspartate and glutamate metabolism
- Pyruvate + L-Serine <-> L-Alanine + Hydroxypyruvate in the cytosol. Serine-pyruvate aminotransferase (EC 2.6.1.51), encoded by WP_085806149.1 or WP_085806503.1.

Oxidoreduction of electron transfer metabolites
- H+ + Nicotinamide adenine dinucleotide phosphate - reduced + Succinyl-CoA <-> Coenzyme A + Nicotinamide adenine dinucleotide phosphate + Succinic semialdehyde in the cytosol. Succinyl-coA reductase (NADPH) (EC 1.2.1.76), encoded by WP_085805674.1.

SUCC transport
- ATP [cytosol] + H2O [cytosol] + Succinate [extracellular space] -> ADP [cytosol] + H+ [cytosol] + Phosphate [cytosol] + Succinate [cytosol]. Succinate transport via ABC system, encoded by WP_085807069.1.

Cofactor and Prosthetic Group Metabolism
- Hydrogen peroxide + Reduced thioredoxin -> 2 H2O + Oxidized thioredoxin in the cytosol. Hydrogen peroxide reductase (thioredoxin) (EC 1.11.1.16), encoded by (WP_085803627.1 and WP_085805804.1) or (WP_085805465.1 and WP_085805804.1).

Pyrimidine metabolism
- DUMP + H+ + 5,10-Methylenetetrahydrofolate + Nicotinamide adenine dinucleotide phosphate - reduced -> DTMP + Nicotinamide adenine dinucleotide phosphate + 5,6,7,8-Tetrahydrofolate in the cytosol. Thymidylate synthase (FAD dependent) (EC 2.1.1.148), encoded by WP_085807853.1.

Tryptophan metabolism
- 2-Oxoglutarate + L-Tryptophan <-> L-Glutamate + Indolepyruvate in the cytosol. Tryptophan transaminase (EC 2.6.1.27), encoded by WP_085803768.1 or WP_085803806.1 or WP_085804931.1 or WP_085805332.1 or WP_085807556.1 or WP_085807786.1.